Organism: Streptococcus australis ATCC 700641. Proteins placed by automatic annotation (unreviewed entries).

Member: glucosamine-1-phosphate N-acetyltransferase (EC 2.3.1.157); UDP-N-acetylglucosamine diphosphorylase (EC 2.7.7.23). Genes: glmU (HMPREF9421_1822, E7SCN6)
  alpha-D-glucosamine 1-phosphate + acetyl-CoA = N-acetyl-alpha-D-glucosamine 1-phosphate + CoA + H(+) [RHEA:13725]
  N-acetyl-alpha-D-glucosamine 1-phosphate + UTP + H(+) = UDP-N-acetyl-alpha-D-glucosamine + diphosphate [RHEA:13509]

Pathway: LPS lipid A biosynthesis (bacterial outer membrane biogenesis) in Streptococcus australis ATCC 700641.
